D-alanine biosynthesis in Geodermatophilus obscurus

Class: Amino-acid biosynthesis. Proteins placed by automatic annotation (unreviewed entries).

Sub-pathway: D-alanine from L-alanine
Step 1 of 1: alanine racemase (EC 5.1.1.1). Genes: SAMN05660359_01980 (A0A1I5F8D3)
  L-alanine = D-alanine [RHEA:20249]
